# Phototransduction - fly - Camelus dromedarius (Arabian camel)
KEGG pathway cdk04745
Organism: Camelus dromedarius (Arabian camel) (Eukaryotes > Animals > Mammals > Artiodactyla)
Projected from a reference pathway through KEGG orthologs, so not all of it need apply to this organism.
Class: Organismal Systems > Sensory system

Interactions and regulation (reference wiring, genes placed by orthology)
* CALM2 group (CALM2, CALML4, CALM1, CALM3, CALML6, CALML5) binds MYO3B/MYO3A.
* MYO3B/MYO3A binds ACTB group (ACTB, ACTG1, 105104077 [ACTB_G1], 105105716 [ACTB_G1], 116150665 [ACTB_G1]).
* GNG13/105087414 [GNAQ] activates PLCB2 group (PLCB2, PLCB1, PLCB4, PLCB3).
* PLCB2 group activates Diacylglycerol and D-myo-Inositol 1,4,5-trisphosphate.
* Diacylglycerol activates PRKCA.
* PRKCA activates TRPC4 by phosphorylation.
* D-myo-Inositol 1,4,5-trisphosphate activates ITPR1.
* Arachidonate activates TRPC4.
* Calcium cation activates PRKCA.
* Calcium cation binds CALM2 group.
* Calcium cation acts indirectly on TRPC4.

Genes
* GRK3 (105099520): beta-adrenergic receptor kinase 2 isoform X1 [K00910; EC 2.7.11.15]
* GRK2 (105104436): beta-adrenergic receptor kinase 1 isoform X1 [K00910; EC 2.7.11.15]
* CALM2 (105092364): calmodulin-2 [K02183]
* CALML4 (105093281): calmodulin-like protein 4 isoform X1 [K02183]
* CALM1 (105096001): calmodulin-1 [K02183]
* CALM3 (105104026): calmodulin-3 [K02183]
* CALML6 (105105602): LOW QUALITY PROTEIN: calmodulin-like protein 6 [K02183]
* CALML5 (116147086): calmodulin-like [K02183]
* PRKCA (105092299): protein kinase C alpha type isoform X1 [K02677; EC 2.7.11.13]
* CAMK2D (105089916): calcium/calmodulin-dependent protein kinase type II subunit delta isoform X8 [K04515; EC 2.7.11.17]
* CAMK2B (105092345): calcium/calmodulin-dependent protein kinase type II subunit beta isoform X1 [K04515; EC 2.7.11.17]
* CAMK2G (105092453): calcium/calmodulin-dependent protein kinase type II subunit gamma [K04515; EC 2.7.11.17]
* CAMK2A (105098484): calcium/calmodulin-dependent protein kinase type II subunit alpha isoform X1 [K04515; EC 2.7.11.17]
* GNG13 (105098452): guanine nucleotide-binding protein G(I)/G(S)/G(O) subunit gamma-13 [K04547]
* 105087414: guanine nucleotide-binding protein G(q) subunit alpha isoform X1 [K04634]
* ITPR1 (105093156): inositol 1,4,5-trisphosphate receptor type 1 isoform X2 [K04958]
* TRPC4 (105091013): transient receptor potential cation channel subfamily C member 4 [K04967]
* 105104077: actin-like [K05692]
* ACTB (105104247): actin, cytoplasmic 1 [K05692]
* 105105716: actin, cytoplasmic 2 [K05692]
* 116150665: actin, cytoplasmic 1-like [K05692]
* ACTG1 (116157849): LOW QUALITY PROTEIN: actin, cytoplasmic 2 [K05692]
* PLCB2 (105096910): LOW QUALITY PROTEIN: 1-phosphatidylinositol 4,5-bisphosphate phosphodiesterase beta-2 [K05858; EC 3.1.4.11]
* PLCB1 (105101292): 1-phosphatidylinositol 4,5-bisphosphate phosphodiesterase beta-1 isoform X1 [K05858; EC 3.1.4.11]
* PLCB4 (105101500): 1-phosphatidylinositol 4,5-bisphosphate phosphodiesterase beta-4 isoform X1 [K05858; EC 3.1.4.11]
* PLCB3 (105101545): 1-phosphatidylinositol 4,5-bisphosphate phosphodiesterase beta-3 isoform X4 [K05858; EC 3.1.4.11]
* MYO3B (105091080): myosin-IIIb [K08834; EC 2.7.11.1]
* MYO3A (105102076): myosin-IIIa [K08834; EC 2.7.11.1]
* DAGLA (105094876): sn1-specific diacylglycerol lipase alpha isoform X1 [K13806; EC 3.1.1.116]
* DAGLB (105099382): sn1-specific diacylglycerol lipase beta isoform X1 [K13806; EC 3.1.1.116]
* PPEF2 (105091501): serine\/threonine-protein phosphatase with EF-hands 2 [K13807; EC 3.1.3.16]
* PPEF1 (105098064): serine\/threonine-protein phosphatase with EF-hands 1 isoform X1 [K13807; EC 3.1.3.16]
